Hypericibacter-adhaerens (paromita98/RECONSTRUCTION-OF-GENOME-SCALE-METABOLIC-MODEL): poly(3-O-beta-D-glucopyranosyl-N-acetylgalactosamine 1-phosphate) wall teichoic acid biosynthesis
Organism: Hypericibacter adhaerens
4 reactions and 16 genes.

reaction | equation | compartment | EC | gene rule | PMID
rxn00062_c0: ATP phosphohydrolase (protein-secreting) | H2O + ATP => Phosphate + H+ + ADP | cytosol | 7.1.2.2, 3.6.3.14 | NZ_CP042582_1_5217949_5216423 or NZ_CP042582_1_1174458_1175528 or NZ_CP042582_1_1185364_1184279 or NZ_CP042582_1_1493488_1494483 or NZ_CP042582_1_2163517_2164590 or NZ_CP042582_1_2177406_2176384 or NZ_CP042582_1_2292031_2292870 or NZ_CP042582_1_2459916_2458855 or NZ_CP042582_1_2898009_2897002 or NZ_CP042582_1_3239736_3238672 or NZ_CP042582_1_3393399_3392464 or NZ_CP042582_1_3405335_3406087 or NZ_CP042582_1_4635718_4634663 or NZ_CP042582_1_4856798_4857874 or NZ_CP042582_1_5208186_5207281 or NZ_CP042582_1_5802232_5801198 | -
rxn00292_c0: UDP-N-acetyl-D-glucosamine 2-epimerase | H2O + UDP-N-acetylglucosamine => UDP + N-Acetyl-D-mannosamine | cytosol | 5.1.3.14 | - | -
rxn00297_c0: UDP-N-acetyl-D-glucosamine 2-epimerase | UDP-N-acetylglucosamine <=> UDP-N-acetyl-D-mannosamine | cytosol | 5.1.3.14 | - | -
rxn01953_c0: N-acetyl-D-mannosamine N-acetylmannosaminohydrolase | H2O + UDP-N-acetyl-D-mannosamine => UDP + N-Acetyl-D-mannosamine | cytosol | 5.1.3.14 | - | -